Organism: Synchytrium microbalum. Proteins placed by automatic annotation (unreviewed entries).

Sub-pathway: prephenate from chorismate
Step 1 of 1: chorismate mutase (EC 5.4.99.5). Genes: ARO7 (SmJEL517_g03302, A0A507C8I4)
  chorismate = prephenate [RHEA:13897]

Pathway: prephenate biosynthesis (metabolic intermediate biosynthesis) in Synchytrium microbalum.
